Organism: Flavobacterium fluvii. Proteins placed by automatic annotation (unreviewed entries).

Sub-pathway: menaquinol from 1,4-dihydroxy-2-naphthoate
Step 1 of 2: 1,4-dihydroxy-2-naphthoate polyprenyltransferase (EC 2.5.1.74). Genes: menA (SAMN05443549_107111, A0A1M5N520)
  an all-trans-polyprenyl diphosphate + 1,4-dihydroxy-2-naphthoate + H(+) = a 2-demethylmenaquinol + CO2 + diphosphate [RHEA:26478]
Step 2 of 2: demethylmenaquinone methyltransferase (EC 2.1.1.163). Genes: menG (SAMN05443549_1011006, A0A1M5FYG3)
  a 2-demethylmenaquinol + S-adenosyl-L-methionine = a menaquinol + S-adenosyl-L-homocysteine + H(+) [RHEA:42640]

Not placed at a step:
Member: 2-succinyl-5-enolpyruvyl-6-hydroxy-3-cyclohexene-1-carboxylic-acid synthase (EC 2.2.1.9). Genes: menD (SAMN05443549_107119, A0A1M5N6T9)
  isochorismate + 2-oxoglutarate + H(+) = 5-enolpyruvoyl-6-hydroxy-2-succinyl-cyclohex-3-ene-1-carboxylate + CO2 [RHEA:25593]
Member: 1,4-dihydroxy-2-naphthoyl-CoA synthase (EC 4.1.3.36). Genes: menB (SAMN05443549_107112, A0A1M5N6L4)
  2-succinylbenzoyl-CoA + H(+) = 1,4-dihydroxy-2-naphthoyl-CoA + H2O [RHEA:26562]

Pathway: menaquinone biosynthesis (quinol/quinone metabolism) in Flavobacterium fluvii.
